Organism: Salix brachista. Proteins placed by automatic annotation (unreviewed entries).

Member: L-gulonolactone oxidase (EC 1.1.3.8). Genes: DKX38_027914 (A0A5N5J489), DKX38_003065 (A0A5N5NPQ0)
  L-gulono-1,4-lactone + O2 = L-ascorbate + H2O2 + H(+) [RHEA:32363]
Other members. Genes: DKX38_023682 (A0A5N5JPX8)

Pathway: L-ascorbate biosynthesis (cofactor biosynthesis) in Salix brachista.
